Organism: Homo sapiens
Evidence: text mining, prediction, high-throughput screens or automatic expansion of pathway diagrams; not curated as such by hand

Text-mined or predicted regulation:
1. ETS2 (Protein C-ets-2) induces transcription of [this gene product] [ExTRI, RegNetwork, TRED, DoRothEA confidence D; PMID 9973413]
2. ETV7 (Transcription factor ETV7) induces transcription of [this gene product] [GEREDB; PMID 9973413]
3. Transcription factors without a cited paper, each regulates transcription of [this gene product]: CTCF [ENCODE-distal, PAZAR, DoRothEA confidence D]; E2F1, FOS, FOXA1, GATA2, HIF1A, TP53 [PAZAR, DoRothEA confidence D]; GTF2B, HHEX, LHX2, OTX2, SOX2, SPIB, STAT1, TERF2, ZNF92 [ReMap, DoRothEA confidence D]; NANOG, POU5F1, RAD21 [ENCODE-distal]; RUNX1 [ARACNe-GTEx, PAZAR, DoRothEA confidence D]

Target: TFEC
Identifier: O14948
Protein name: Transcription factor EC